Organism: Lotus japonicus
Source: MapMan bin assignment (PLAZA 5.0)

Genes assigned to this bin (1):
- Lj6g0010651

MapMan bin: RNA processing > pre-mRNA splicing > spliceosome-associated non-snRNP factor activities > SMU splicing factor complex > component SMU2
Identifier: 16.2.6.10.2
Parent bin: RNA processing > pre-mRNA splicing > spliceosome-associated non-snRNP factor activities > SMU splicing factor complex
